Malonyl-CoA biosynthesis in Blautia wexlerae

Class: Lipid metabolism. Proteins placed by automatic annotation (unreviewed entries).

Sub-pathway: malonyl-CoA from acetyl-CoA
Step 1 of 1: biotin carboxylase (EC 6.3.4.14). Genes: accC_2 (BWLFYP14_03088, A0A174A1W7), accC_1 (BWLFYP14_00417, A0A174JCT6)
  N(6)-biotinyl-L-lysyl-[protein] + hydrogencarbonate + ATP = N(6)-carboxybiotinyl-L-lysyl-[protein] + ADP + phosphate + H(+) [RHEA:13501]
Step 1 of 1: acetyl-CoA carboxytransferase (EC 2.1.3.15). Genes: accD (BWLFYP14_03087, A0A564WWI5)
  N(6)-carboxybiotinyl-L-lysyl-[protein] + acetyl-CoA = N(6)-biotinyl-L-lysyl-[protein] + malonyl-CoA [RHEA:54728]
